Organism: Malassezia vespertilionis. Proteins placed by automatic annotation (unreviewed entries).

Member: phosphatidylethanolamine N-methyltransferase (EC 2.1.1.17). Genes: CHO2 (MVES_000999, A0A2N1JET1)
  a 1,2-diacyl-sn-glycero-3-phosphoethanolamine + S-adenosyl-L-methionine = a 1,2-diacyl-sn-glycero-3-phospho-N-methylethanolamine + S-adenosyl-L-homocysteine + H(+) [RHEA:11164]
Member: phosphatidyl-N-methylethanolamine N-methyltransferase (EC 2.1.1.71). Genes: OPI3 (MVES_003052, A0A2N1J9N0)
  a 1,2-diacyl-sn-glycero-3-phospho-N,N-dimethylethanolamine + S-adenosyl-L-methionine = a 1,2-diacyl-sn-glycero-3-phosphocholine + S-adenosyl-L-homocysteine + H(+) [RHEA:32739]
  a 1,2-diacyl-sn-glycero-3-phospho-N-methylethanolamine + S-adenosyl-L-methionine = a 1,2-diacyl-sn-glycero-3-phospho-N,N-dimethylethanolamine + S-adenosyl-L-homocysteine + H(+) [RHEA:32735]

Pathway: phosphatidylcholine biosynthesis (phospholipid metabolism) in Malassezia vespertilionis.
